Chlorophyll biosynthesis (light-independent) in Mastigocoleus testarum BC008

Class: Porphyrin-containing compound metabolism. Proteins placed by automatic annotation (unreviewed entries).

Member: ferredoxin:protochlorophyllide reductase (ATP-dependent) (EC 1.3.7.7). Genes: chlN (BC008_09860, A0A0V7ZD33), chlL (BC008_09870, A0A0V7ZD54), chlB (BC008_33495, A0A0V7ZVM0)
  chlorophyllide a + oxidized 2[4Fe-4S]-[ferredoxin] + 2 ADP + 2 phosphate = protochlorophyllide a + reduced 2[4Fe-4S]-[ferredoxin] + 2 ATP + 2 H2O [RHEA:28202]
Member: magnesium-protoporphyrin IX monomethyl ester (oxidative) cyclase (EC 1.14.13.81). Genes: acsF (BC008_23250, A0A0V7ZN65), acsF (BC008_26930, A0A0V8A058)
  Mg-protoporphyrin IX 13-monomethyl ester + 3 NADPH + 3 O2 + 2 H(+) = 3,8-divinyl protochlorophyllide a + 3 NADP(+) + 5 H2O [RHEA:33235]
